1,4-dihydroxy-2-naphthoate biosynthesis in Halobellus salinus

Class: Quinol/quinone metabolism. Proteins placed by automatic annotation (unreviewed entries).

Sub-pathway: 1,4-dihydroxy-2-naphthoate from chorismate
Step 2 of 7: 2-succinyl-5-enolpyruvyl-6-hydroxy-3-cyclohexene-1-carboxylic-acid synthase (EC 2.2.1.9). Genes: menD (GCM10008995_11680, A0A830EGP7)
  isochorismate + 2-oxoglutarate + H(+) = 5-enolpyruvoyl-6-hydroxy-2-succinyl-cyclohex-3-ene-1-carboxylate + CO2 [RHEA:25593]
Step 4 of 7: o-succinylbenzoate synthase (EC 4.2.1.113). Genes: menC (GCM10008995_11650, A0A830ELU6)
  (1R,6R)-6-hydroxy-2-succinyl-cyclohexa-2,4-diene-1-carboxylate = 2-succinylbenzoate + H2O [RHEA:10196]
Step 5 of 7: o-succinylbenzoate--CoA ligase (EC 6.2.1.26). Genes: menE (GCM10008995_12740, A0A830EMW2)
  2-succinylbenzoate + ATP + CoA = 2-succinylbenzoyl-CoA + AMP + diphosphate [RHEA:17009]
Step 6 of 7: 1,4-dihydroxy-2-naphthoyl-CoA synthase (EC 4.1.3.36). Genes: menB (GCM10008995_11670, A0A830E986)
  2-succinylbenzoyl-CoA + H(+) = 1,4-dihydroxy-2-naphthoyl-CoA + H2O [RHEA:26562]
